Complex: Predicted complex CFAP184-ETAA1-HAP1-SMG5 and others
Organism: Homo sapiens
Complex Portal accession: CPX-17884

Components:
1. HAP1 (Huntingtin-associated protein 1, UniProt P54257)
2. CFAP184 (Cilia- and flagella-associated protein 184, UniProt Q2M329)
3. TICRR (Treslin, UniProt Q7Z2Z1)
4. ETAA1 (Ewing's tumor-associated antigen 1, UniProt Q9NY74)
5. SMG5 (Nonsense-mediated mRNA decay factor SMG5, UniProt Q9UPR3)

hu.MAP: huMAP3_00407.1
Evidence: machine learning method evidence used in automatic assertion (ECO:0008004)